Cell cycle organisation > DNA replication > elongation > DNA polymerase epsilon complex > non-catalytic component Dpb2
Phyllostachys edulis, MapMan bin assignment (PLAZA 5.0)

Identifier: 13.2.3.3.2
Parent bin: Cell cycle organisation > DNA replication > elongation > DNA polymerase epsilon complex

Genes assigned to this bin (2):
- PH02Gene03145
- PH02Gene47462
